Protein modification > phosphorylation > TKL protein kinase superfamily > URK kinase families > protein kinase (URK-1)
Chenopodium quinoa, MapMan bin assignment (PLAZA 5.0)

Identifier: 18.4.1.29.1
Parent bin: Protein modification > phosphorylation > TKL protein kinase superfamily > URK kinase families

Genes assigned to this bin (4):
- AUR62010235
- LOC110683556 (probable receptor-like protein kinase At1g49730)
- LOC110688181 (probable receptor-like protein kinase At1g49730)
- LOC110682261 (probable receptor-like protein kinase At1g49730)
